MapMan bin: RNA processing > organelle machinery > RNA modification > C-to-U RNA editing > PPR-type RNA editing factor activities > RNA editing factor (OTP85)
Species: Eragrostis curvula
Database: MapMan bin assignment (PLAZA 5.0)
Identifier: 16.11.3.3.4.50
Parent bin: RNA processing > organelle machinery > RNA modification > C-to-U RNA editing > PPR-type RNA editing factor activities

Genes assigned to this bin (1):
- EJB05_04061
